Serine biosynthesis in Gracilinema caldarium DSM 7334

Genome GCF_000219725.1 (Spirochaetota); 4 of 4 orthologous groups present.

- SerA, Phosphoglycerate dehydrogenase (COG0111; EC 1.1.1.95): SPICA_RS13065 (WP_013969953.1, 389 aa), SPICA_RS14330 (WP_013970203.1, 325 aa)
- SerC, Phosphoserine aminotransferase (COG1932; EC 2.6.1.52): SPICA_RS13070 (WP_013969954.1, 364 aa)
- SerB, Phosphoserine phosphatase (COG0560; EC 3.1.3.3): SPICA_RS02840 (WP_013968032.1, 206 aa)
- GlyA, Glycine/serine hydroxymethyltransferase (COG0112; EC 2.1.2.1): SPICA_RS00575 (WP_013967599.1, 504 aa)
